A KEGG organism pathway
Organism: Shigella sonnei Ss046 (Prokaryotes > Bacteria > Enterobacteria > Shigella)
The steps and any description are KEGG's general ones. This genome's genes are matched to them by orthology.

Reactions
- O-1-Alk-1-enyl-2-acyl-sn-glycero-3-phosphoethanolamine => 1-(1-Alkenyl)-sn-glycero-3-phosphoethanolamine. O-1-Alk-1-enyl-2-acyl-sn-glycero-3-phosphoethanolamine + H2O <=> 1-(1-Alkenyl)-sn-glycero-3-phosphoethanolamine + Carboxylate (R07379, EC 3.1.1.4). Catalysed by phospholipase A1/A2: pldA (SSON_3995).
- 1-Radyl-2-acyl-sn-glycero-3-phosphocholine => 1-Organyl-2-lyso-sn-glycero-3-phosphocholine. 1-Radyl-2-acyl-sn-glycero-3-phosphocholine + H2O <=> 1-Organyl-2-lyso-sn-glycero-3-phosphocholine + Carboxylate (R07387, EC 3.1.1.4). Catalysed by phospholipase A1/A2: pldA.

This pathway is Ether lipid metabolism - Shigella sonnei Ss046.
KEGG pathway ssn00565
Class: Metabolism > Lipid metabolism
